N(7)-methylguanine-tRNA biosynthesis in Acinetobacter ursingii ANC 3649

Class: tRNA modification. Proteins placed by automatic annotation (unreviewed entries).

Member: tRNA (guanine(46)-N(7))-methyltransferase (EC 2.1.1.33). Genes: trmB (F942_02584, N9D7W8)
  guanosine(46) in tRNA + S-adenosyl-L-methionine = N(7)-methylguanosine(46) in tRNA + S-adenosyl-L-homocysteine [RHEA:42708]
